Ligand: CXCL1
Organism: Macaca mulatta

Receptors in cell-cell communication lists:
ACKR1 (Atypical chemokine receptor 1): listed by ConnectomeDB2025; inferred from the human pair; PMID 12734373, 13679391, 7592830
CXCR1 (C-X-C chemokine receptor type 1): listed by ConnectomeDB2025; inferred from the human pair; PMID 1379593, 8137938, 9373270, 23904157
CXCR2 (C-X-C chemokine receptor type 2 (Fragment)): listed by ConnectomeDB2025; inferred from the human pair; PMID 10188995, 1379593, 8137938, 8550564, 8702798, 8940121, 23904157